L-proline degradation into L-glutamate in Stenotrophomonas daejeonensis

Class: Amino-acid degradation. Proteins placed by automatic annotation (unreviewed entries).

Sub-pathway: L-glutamate from L-proline
Step 2 of 2: L-glutamate gamma-semialdehyde dehydrogenase (EC 1.2.1.88); proline dehydrogenase (EC 1.5.5.2). Genes: ABB34_05865 (A0A0R0DXR4)
  L-glutamate 5-semialdehyde + NAD(+) + H2O = L-glutamate + NADH + 2 H(+) [RHEA:30235]
  L-proline + a quinone = (S)-1-pyrroline-5-carboxylate + a quinol + H(+) [RHEA:23784]
